A KEGG organism pathway
Organism: Stratiformator vulcanicus (Prokaryotes > Bacteria > Planctomycetota > Stratiformator)
The steps and any description are KEGG's general ones. This genome's genes are matched to them by orthology.
Only part of this genome's gene assignments is listed here.

Reactions:
Malonyl-CoA + Acyl-carrier protein => Malonyl-[acyl-carrier protein]. Malonyl-CoA + Acyl-carrier protein <=> CoA + Malonyl-[acyl-carrier protein] (R01626, EC 2.3.1.39). Catalysed by [acyl-carrier-protein] S-malonyltransferase: fabD (Pan189_32670).
Apo-[acyl-carrier protein] => Acyl-carrier protein. CoA + Apo-[acyl-carrier protein] <=> Adenosine 3',5'-bisphosphate + Acyl-carrier protein (R01625, EC 2.7.8.7). Catalysed by holo-[acyl-carrier protein] synthase: acpS (Pan189_14300).

Name of this pathway: Mycolic acid biosynthesis - Stratiformator vulcanicus
KEGG pathway svp00074
Class: Metabolism > Lipid metabolism

Mycolic acids are alpha-alkyl, beta-hydroxy long-chain fatty acids, which are essential components of the cell walls of mycobacteria and related bacteria such as Nocardia and Rhodococcus. The structures of mycolic acids are composed of a meromycolic chain and an alpha-branch. Functional groups and carbon chain lengths vary depending on the genus, species and strain levels of bacteria. Corynebacteria also synthesize mycolic acids, called corynomycolic acids, which are shorter and less modified than mycobacterial mycolic acids. In mycobacteria, the biosynthetic pathway starts with de novo synthesis and elongation of fatty acids by FAS I and FAS II, respectively. FAS II products undergo further elongation, desaturation and modification to produce meromycolic acids, while carboxylation of very-long-chain acyl-CoA further elongated by FAS I yields carboxyacyl-CoA (alpha-branch). Mycolic beta-ketoester formed by condensation of the activated meromycolic chain and the carboxylated acyl chain, upon reduction, leads to the mature mycolate, TMM (trehalose monomycolate). Mycolyltransferase (Ag85) then catalyzes the transfer of a mycolate from TMM to the cell wall arabinogalactan and to other TMMs to form mAGP and TDM (trehalose dimycolate), respectively.
